Calcium signaling pathway - Chlamydotis macqueenii (Macqueen's bustard)
KEGG pathway cmac04020
Organism: Chlamydotis macqueenii (Macqueen's bustard) (Eukaryotes > Animals > Birds > other Neoaves)
Genes are placed on KEGG's reference pathway by orthology. The organism may not use every step.
Class: Environmental Information Processing > Signal transduction

[Interactions and regulation (reference wiring, genes placed by orthology)]
* SLC8A1/104485403 [SLC8A] is linked to Sodium cation and Calcium cation (relation type not given).
* Calcium cation is linked to PLCD1/PLCD4 and MCU (relation type not given).
* PLCD1/PLCD4 is linked to ITPR1/ITPR2/ITPR3 via D-myo-Inositol 1,4,5-trisphosphate.
* PLCD1/PLCD4 is linked to PRKCA via Diacylglycerol.
* ITPR1/ITPR2/ITPR3 is linked to Calcium cation (relation type not given).
* PRKCA is linked to Calcium cation (relation type not given).
* CHRM3 group (CHRM3, CHRM5, ADRB1, ADRB2, DRD1, HRH2, HTR4, HTR5A, HTR6, HTR7, ADORA2A, DRD5, 104480401 [HTR7], 104481973 [ADORA2B], 104484924 [DRD5], 104474594 [DRD5]) activates GNAS.
* GNAS activates ADCY7/ADCY9.
* ADCY7/ADCY9 is linked to PRKACB via 3',5'-Cyclic AMP.
* PRKACB inhibits PLN by phosphorylation.
* PLN inhibits ATP2A2/ATP2A3.
* ATP2A2/ATP2A3 is linked to Calcium cation (relation type not given).
* ATP2B1/ATP2B4 is linked to Calcium cation (relation type not given).
* STIM2 activates ORAI1/ORAI2.
* ORAI1/ORAI2 is linked to Calcium cation (relation type not given).
* SLN inhibits ATP2A2/ATP2A3.
* The complex of VDAC1/VDAC2/VDAC3 + PPIF + SLC25A6 group (SLC25A6, SLC25A31, SLC25A5, SLC25A4) is linked to Calcium cation (relation type not given).
* TNNC1 is linked to Calcium cation (relation type not given).
* CACNA1C/CACNA1D/CACNA1S is linked to Calcium cation (relation type not given).
* CACNA1E/104482992 [CACNA1B] is linked to Calcium cation (relation type not given).
* CACNA1G/CACNA1H/CACNA1I is linked to Calcium cation (relation type not given).
* CHRFAM7A group (CHRFAM7A, GRIN1, GRIN2A, GRIN2B, GRIN3A, P2RX1, P2RX4, P2RX5, 104481213 [CHRNA7]) is linked to Calcium cation (relation type not given).
* PHKG1/PHKA2/PHKA1 binds CALM1 group (CALM1, CALML4, CALM2, 104477738 [CALM]).
* CALM1 group activates MYLK3 group (MYLK3, MYLK4, MYLK, 104475876 [MYLK]) and PDE1A.
* CALM1 group is linked to Calcium cation (relation type not given).
* CALM1 group binds NOS1/NOS2.
* PPP3CC group (PPP3CC, PPP3CA, PPP3CB, PPP3R1) binds CALM1 group.
* PPP3CC group activates NFATC1/NFATC2/NFATC3 by dephosphorylation.
* CAMK1G group (CAMK1G, CAMK1D, CAMK2A, CAMK2D, CAMK2G, CAMK4, 104479069 [CAMK1], 104484995 [CAMK4]) binds CALM1 group.
* EGF group (EGF, PDGFA, PDGFB, PDGFD, PDGFC, FGF1, FGF2, FGF18, FGF6, FGF9, FGF20, FGF7, FGF16, FGF3, FGF5, FGF8, FGF19, FGF23, VEGFA, VEGFD, VEGFC, NGF, HGF, GDNF, 104480634 [FGF]) activates PDGFRA group (PDGFRA, PDGFRB, FGFR2, FGFR3, FGFR4, FLT1, FLT4, KDR, NTRK3, MET, RET, 104477618 [FLT1], 104481337 [NTRK2]).
* PDGFRA group activates PLCG1/PLCG2/104477730 [PLCG1].
* PLCG1/PLCG2/104477730 [PLCG1] is linked to ITPR1/ITPR2/ITPR3 via D-myo-Inositol 1,4,5-trisphosphate.
* PLCG1/PLCG2/104477730 [PLCG1] is linked to PRKCA via Diacylglycerol.
* F2R group (F2R, BDKRB1, BDKRB2, CHRM2, CHRM3, ADRA1A, ADRA1B, ADRA1D, HRH1, HTR2B, HTR2C, AGTR1, GRPR, CCKAR, CXCR4, EDNRA, EDNRB, TACR1, TACR2, TACR3, AVPR1B, OXTR, LHCGR, PTGER3, PTGFR, PTAFR, TRHR, CYSLTR1, CYSLTR2, GRM1, GRM5, 104487787 [HTR2], 104481220 [EDNRB], 104478971 [TRHR]) activates GNAQ/GNA14/104483865 [GNA11].
* GNAQ/GNA14/104483865 [GNA11] activates PLCB4/PLCB2/PLCB1.
* PLCB4/PLCB2/PLCB1 is linked to ITPR1/ITPR2/ITPR3 via D-myo-Inositol 1,4,5-trisphosphate.
* PLCB4/PLCB2/PLCB1 is linked to PRKCA via Diacylglycerol.
* 104481964 [IGH] activates PLCG1/PLCG2/104477730 [PLCG1].
* PLCE1 is linked to ITPR1/ITPR2/ITPR3 via D-myo-Inositol 1,4,5-trisphosphate.
* PLCE1 is linked to PRKCA via Diacylglycerol.
* PLCE1 is linked to 3',5'-Cyclic AMP (relation type not given).
* PLCZ1 is linked to ITPR1/ITPR2/ITPR3 via D-myo-Inositol 1,4,5-trisphosphate.
* PLCZ1 is linked to PRKCA via Diacylglycerol.
* CASQ2 binds the complex of TRDN + ASPH.
* CD38 is linked to ATP and NADH (relation type not given).
* CD38 is linked to TPCN1/TPCN2 via Nicotinic acid adenine dinucleotide phosphate.
* TPCN1/TPCN2 is linked to Calcium cation (relation type not given).
* 1-Phosphatidyl-1D-myo-inositol 3,5-bisphosphate is linked to TPCN1/TPCN2 and MCOLN2/MCOLN3 (relation type not given).
* MCOLN2/MCOLN3 is linked to Calcium cation (relation type not given).
* ITPKA is linked to Calcium cation (relation type not given).

[Genes]
* SLC8A1 (104484195): sodium/calcium exchanger 1 [K05849]
* 104485403: sodium/calcium exchanger 3 [K05849]
* ATP2B1 (104479941): plasma membrane calcium-transporting ATPase 1 [K05850; EC 7.2.2.10]
* ATP2B4 (104485779): plasma membrane calcium-transporting ATPase 1-like [K05850; EC 7.2.2.10]
* CHRM3 (104486438): muscarinic acetylcholine receptor M3 [K04131]
* CHRM5 (104485793): muscarinic acetylcholine receptor M5 [K04133]
* ADORA2A (104474934): adenosine receptor A2a-like [K04266]
* 104481973: adenosine receptor A2b [K04267]
* ADRB1 (104486763): LOW QUALITY PROTEIN: beta-1 adrenergic receptor-like [K04141]
* ADRB2 (104479162): beta-2 adrenergic receptor [K04142]
* DRD1 (104476344): D(1A) dopamine receptor [K04144]
* DRD5 (104478418): D(1B) dopamine receptor [K05840]
* 104484924: D(1C) dopamine receptor-like [K05840]
* 104474594: D(1) dopamine receptor-like [K05840]
* HRH2 (104482816): histamine H2 receptor [K04150]
* HTR4 (104483196): 5-hydroxytryptamine receptor 4 [K04160]
* HTR5A (104482588): 5-hydroxytryptamine receptor 5A [K04161]
* HTR6 (104482020): 5-hydroxytryptamine receptor 6 [K04162]
* 104480401: 5-hydroxytryptamine receptor 7-like [K04163]
* HTR7 (104478029): 5-hydroxytryptamine receptor 7-like [K04163]
* GNAS (104482285): guanine nucleotide-binding protein G(olf) subunit alpha [K04632]
* ADCY7 (104479655): adenylate cyclase type 7 [K08047; EC 4.6.1.1]
* ADCY9 (104477171): adenylate cyclase type 9 [K08049; EC 4.6.1.1]
* PRKACB (104474549): cAMP-dependent protein kinase catalytic subunit beta [K04345; EC 2.7.11.11]
* PLN (104479159): cardiac phospholamban [K05852]
* SLN (104478581): sarcolipin [K22642]
* ATP2A2 (104479161): sarcoplasmic/endoplasmic reticulum calcium ATPase 2 isoform X1 [K05853; EC 7.2.2.10]
* ATP2A3 (104485744): sarcoplasmic/endoplasmic reticulum calcium ATPase 3 [K05853; EC 7.2.2.10]
* STIM2 (104473554): stromal interaction molecule 2 [K18196]
* ORAI1 (104486778): calcium release-activated calcium channel protein 1 [K16056]
* ORAI2 (104472972): protein orai-2 [K16057]
* CACNA1C (104487032): voltage-dependent L-type calcium channel subunit alpha-1C [K04850]
* CACNA1D (104482547): LOW QUALITY PROTEIN: voltage-dependent L-type calcium channel subunit alpha-1D [K04851]
* CACNA1S (104478656): voltage-dependent L-type calcium channel subunit alpha-1S [K04857]
* 104482992: voltage-dependent N-type calcium channel subunit alpha-1B-like [K04849]
* CACNA1E (104477589): voltage-dependent R-type calcium channel subunit alpha-1E [K04852]
* CACNA1G (104487021): voltage-dependent T-type calcium channel subunit alpha-1G [K04854]
* CACNA1H (104482868): voltage-dependent T-type calcium channel subunit alpha-1H [K04855]
* CACNA1I (104477078): voltage-dependent T-type calcium channel subunit alpha-1I [K04856]
* 104481213: neuronal acetylcholine receptor subunit alpha-7-like [K04809]
* CHRFAM7A (104486695): neuronal acetylcholine receptor subunit alpha-7 [K04809]
* GRIN1 (104473659): glutamate receptor ionotropic, NMDA 1 [K05208]
* GRIN2A (104479408): glutamate receptor ionotropic, NMDA 2A [K05209]
* GRIN2B (104476318): glutamate receptor ionotropic, NMDA 2B [K05210]
* GRIN3A (104483259): glutamate receptor ionotropic, NMDA 3A [K05213]
* P2RX1 (104481351): P2X purinoceptor 1 [K05215]
* P2RX4 (104477998): P2X purinoceptor 4 [K05218]
* P2RX5 (104476923): P2X purinoceptor 5-like [K05219]
* TRDN (104482129): triadin-like [K23449]
* CASQ2 (104486435): calsequestrin-2 [K23445]
* ASPH (104483633): aspartyl/asparaginyl beta-hydroxylase-like [K00476; EC 1.14.11.16]
* CYSLTR1 (104483867): cysteinyl leukotriene receptor 1 [K04322]
* CYSLTR2 (104479794): cysteinyl leukotriene receptor 2 [K04323]
* CHRM2 (104473432): muscarinic acetylcholine receptor M2 [K04130]
* ADRA1A (104483214): alpha-1A adrenergic receptor [K04135]
* ADRA1B (104486719): alpha-1B adrenergic receptor [K04136]
* ADRA1D (104474783): alpha-1D adrenergic receptor-like [K04137]
* AGTR1 (104476158): type-1 angiotensin II receptor [K04166]
* EDNRA (104484187): endothelin-1 receptor isoform X1 [K04197]
* 104481220: endothelin B receptor-like [K04198]
* EDNRB (104486779): endothelin B receptor [K04198]
* F2R (104482918): proteinase-activated receptor 1 [K03914]
* GRM1 (104476227): metabotropic glutamate receptor 1 [K04603]
* GRM5 (104475012): metabotropic glutamate receptor 5 [K04604]
* GRPR (104482959): gastrin-releasing peptide receptor [K04169]
* HRH1 (104476643): histamine H1 receptor [K04149]
* HTR2B (104482111): 5-hydroxytryptamine receptor 2B [K04157]
* HTR2C (104487583): 5-hydroxytryptamine receptor 2C-like [K04157]
* 104487787: 5-hydroxytryptamine receptor 2A-like [K04157]
* LHCGR (104483055): lutropin-choriogonadotropic hormone receptor [K04248]
* OXTR (104485836): oxytocin receptor [K04229]
* AVPR1B (104484733): vasopressin V1b receptor-like [K04227]
* PTAFR (104474002): platelet-activating factor receptor [K04279]
* PTGER3 (104482765): prostaglandin E2 receptor EP3 subtype [K04260]
* PTGFR (104475378): prostaglandin F2-alpha receptor [K04262]
* BDKRB1 (104476979): B1 bradykinin receptor [K03915]
* BDKRB2 (104476982): B2 bradykinin receptor [K03916]
* TACR1 (104481775): substance-P receptor-like [K04222]
* TACR2 (104474280): substance-K receptor-like [K04223]
* TACR3 (104483860): neuromedin-K receptor [K04224]
* 104478971: thyrotropin-releasing hormone receptor-like [K04282]
* TRHR (104482356): thyrotropin-releasing hormone receptor [K04282]
* CCKAR (104474305): cholecystokinin receptor type A [K04194]
* CXCR4 (104487804): C-X-C chemokine receptor type 4 [K04189]
* GNAQ (104486506): guanine nucleotide-binding protein G(q) subunit alpha [K04634]
* 104483865: guanine nucleotide-binding protein subunit alpha-11 [K04635]
* GNA14 (104480880): guanine nucleotide-binding protein subunit alpha-14 [K04636]
* EGF (104484067): LOW QUALITY PROTEIN: pro-epidermal growth factor [K04357]
* PDGFA (104477662): platelet-derived growth factor subunit A-like [K04359]
* PDGFB (104482122): platelet-derived growth factor subunit B [K17386]
* PDGFD (104479793): LOW QUALITY PROTEIN: platelet-derived growth factor D [K05450]
* PDGFC (104481214): platelet-derived growth factor C [K05450]
* FGF1 (104476880): fibroblast growth factor 1 isoform X1 [K18496]
* FGF2 (104480529): fibroblast growth factor 2 [K18497]
* FGF18 (104478936): fibroblast growth factor 18 [K04358]
* FGF6 (104472979): fibroblast growth factor 6 [K04358]
* FGF9 (104475253): fibroblast growth factor 9 [K04358]
* FGF20 (104479986): fibroblast growth factor 20 [K04358]
* 104480634: fibroblast growth factor 10-like [K04358]
* FGF7 (104481171): fibroblast growth factor 7 [K04358]
* FGF16 (104481649): fibroblast growth factor 16-like [K04358]
* FGF3 (104481855): fibroblast growth factor 3 [K04358]
* FGF5 (104477576): fibroblast growth factor 5-like [K04358]
* FGF8 (104482446): fibroblast growth factor 8 [K04358]
* FGF19 (104480126): fibroblast growth factor 19 [K22603]
* FGF23 (104473654): fibroblast growth factor 23 [K22428]
* VEGFA (104483226): vascular endothelial growth factor A [K05448]
* VEGFD (104475744): vascular endothelial growth factor D [K05449]
* VEGFC (104482607): vascular endothelial growth factor C [K05449]
* NGF (104483239): beta-nerve growth factor [K02582]
* HGF (104480767): hepatocyte growth factor [K05460]
* GDNF (104482838): glial cell line-derived neurotrophic factor isoform X1 [K05452]
* PDGFRA (104485376): platelet-derived growth factor receptor alpha [K04363; EC 2.7.10.1]
* PDGFRB (104479936): platelet-derived growth factor receptor beta [K05089; EC 2.7.10.1]
* FGFR2 (104486314): LOW QUALITY PROTEIN: fibroblast growth factor receptor 2 [K05093; EC 2.7.10.1]
* FGFR3 (104487232): fibroblast growth factor receptor 3 [K05094; EC 2.7.10.1]
* FGFR4 (104482652): LOW QUALITY PROTEIN: fibroblast growth factor receptor 4-like [K05095; EC 2.7.10.1]
* 104477618: vascular endothelial growth factor receptor kdr-like [K05096; EC 2.7.10.1]
* FLT1 (104487718): LOW QUALITY PROTEIN: vascular endothelial growth factor receptor 1-like [K05096; EC 2.7.10.1]
* FLT4 (104473483): vascular endothelial growth factor receptor 3 [K05097; EC 2.7.10.1]
* KDR (104484700): LOW QUALITY PROTEIN: vascular endothelial growth factor receptor 2 [K05098; EC 2.7.10.1]
* 104481337: BDNF/NT-3 growth factors receptor [K04360; EC 2.7.10.1]
* NTRK3 (104478465): NT-3 growth factor receptor isoform X1 [K05101; EC 2.7.10.1]
* MET (104479811): hepatocyte growth factor receptor [K05099; EC 2.7.10.1]
* RET (104479784): proto-oncogene tyrosine-protein kinase receptor Ret [K05126; EC 2.7.10.1]
* 104481964: uncharacterized protein LOC104481964 [K06856]
* PLCD1 (104483786): 1-phosphatidylinositol 4,5-bisphosphate phosphodiesterase delta-1 [K05857; EC 3.1.4.11]
* PLCD4 (104482690): LOW QUALITY PROTEIN: 1-phosphatidylinositol 4,5-bisphosphate phosphodiesterase delta-4-like [K05857; EC 3.1.4.11]
* PLCB4 (104480585): 1-phosphatidylinositol 4,5-bisphosphate phosphodiesterase beta-4 [K05858; EC 3.1.4.11]
* PLCB2 (104485760): 1-phosphatidylinositol 4,5-bisphosphate phosphodiesterase beta-2 [K05858; EC 3.1.4.11]
* PLCB1 (104485890): 1-phosphatidylinositol 4,5-bisphosphate phosphodiesterase beta-1 [K05858; EC 3.1.4.11]
* PLCG1 (104480418): 1-phosphatidylinositol 4,5-bisphosphate phosphodiesterase gamma-1 [K01116; EC 3.1.4.11]
* 104477730: 1-phosphatidylinositol 4,5-bisphosphate phosphodiesterase gamma-1-like [K01116; EC 3.1.4.11]
* PLCG2 (104486418): 1-phosphatidylinositol 4,5-bisphosphate phosphodiesterase gamma-2 [K05859; EC 3.1.4.11]
* PLCE1 (104478766): 1-phosphatidylinositol 4,5-bisphosphate phosphodiesterase epsilon-1 [K05860; EC 3.1.4.11]
* PLCZ1 (104477239): 1-phosphatidylinositol 4,5-bisphosphate phosphodiesterase zeta-1-like [K05861; EC 3.1.4.11]
* ITPR1 (104487041): inositol 1,4,5-trisphosphate receptor type 1 [K04958]
* ITPR2 (104481042): inositol 1,4,5-trisphosphate receptor type 2 [K04959]
* ITPR3 (104481510): LOW QUALITY PROTEIN: inositol 1,4,5-trisphosphate receptor type 3-like [K04960]
* CD38 (104473039): ADP-ribosyl cyclase/cyclic ADP-ribose hydrolase 1 [K01242; EC 3.2.2.6, 2.4.99.20]
* TPCN1 (104486971): two pore calcium channel protein 1 [K16896]
* TPCN2 (104480448): two pore calcium channel protein 2 [K14077]
* MCOLN2 (104473874): mucolipin-2 [K04993]
* MCOLN3 (104476767): mucolipin-3 [K04994]
* MCU (104479549): calcium uniporter protein, mitochondrial [K20858]
* VDAC1 (104483087): voltage-dependent anion-selective channel protein 1 [K05862]
* VDAC2 (104474950): voltage-dependent anion-selective channel protein 2 isoform X1 [K15040]
* VDAC3 (104484701): voltage-dependent anion-selective channel protein 3 isoform X1 [K15041]
* SLC25A6 (104478447): ADP/ATP translocase 3-like [K05863]
* SLC25A31 (104484556): LOW QUALITY PROTEIN: ADP/ATP translocase 4 [K05863]
* SLC25A5 (104484704): ADP/ATP translocase 2 [K05863]
* SLC25A4 (104485404): LOW QUALITY PROTEIN: ADP/ATP translocase 1-like [K05863]
* PPIF (104480008): peptidyl-prolyl cis-trans isomerase F, mitochondrial [K09565; EC 5.2.1.8]
* TNNC1 (104478244): troponin C, slow skeletal and cardiac muscles isoform X1 [K05865]
* CALM1 (104483888): LOW QUALITY PROTEIN: calmodulin-A-like [K02183]
* CALML4 (104480571): calmodulin-like protein 4 [K02183]
* CALM2 (104485976): calmodulin [K02183]
* 104477738: calmodulin, striated muscle [K02183]
* PHKG1 (104486423): phosphorylase b kinase gamma catalytic chain, skeletal muscle/heart isoform isoform X1 [K00871; EC 2.7.11.19]
* PHKA2 (104478776): phosphorylase b kinase regulatory subunit alpha, liver isoform [K07190]
* PHKA1 (104478847): phosphorylase b kinase regulatory subunit alpha, skeletal muscle isoform [K07190]
* MYLK3 (104478194): myosin light chain kinase 3-like [K00907; EC 2.7.11.18]
* MYLK4 (104483543): myosin light chain kinase 3-like [K00907; EC 2.7.11.18]
* MYLK (104481707): myosin light chain kinase, smooth muscle isoform X1 [K00907; EC 2.7.11.18]
* 104475876: LOW QUALITY PROTEIN: myosin light chain kinase, smooth muscle-like [K00907; EC 2.7.11.18]
* 104479069: calcium/calmodulin-dependent protein kinase type 1D-like [K08794; EC 2.7.11.17]
* CAMK1G (104480417): calcium/calmodulin-dependent protein kinase type 1G [K08794; EC 2.7.11.17]
* CAMK1D (104475341): calcium/calmodulin-dependent protein kinase type 1D-like [K08794; EC 2.7.11.17]
* CAMK2A (104479816): serine/threonine-protein kinase 33 [K04515; EC 2.7.11.17]
* CAMK2D (104486388): calcium/calmodulin-dependent protein kinase type II subunit delta [K04515; EC 2.7.11.17]
* CAMK2G (104482483): calcium/calmodulin-dependent protein kinase type II subunit gamma-like [K04515; EC 2.7.11.17]
* CAMK4 (104483561): calcium/calmodulin-dependent protein kinase type IV [K05869; EC 2.7.11.17]
* 104484995: calcium/calmodulin-dependent protein kinase type IV-like [K05869; EC 2.7.11.17]
* PPP3CC (104485953): serine/threonine-protein phosphatase 2B catalytic subunit gamma isoform [K04348; EC 3.1.3.16]
* PPP3CA (104474009): serine/threonine-protein phosphatase 2B catalytic subunit alpha isoform [K04348; EC 3.1.3.16]
* PPP3CB (104482876): serine/threonine-protein phosphatase 2B catalytic subunit beta isoform isoform X1 [K04348; EC 3.1.3.16]
* PPP3R1 (104479993): calcineurin subunit B type 1 [K06268]
* NFATC1 (104479013): nuclear factor of activated T-cells, cytoplasmic 1 [K04446]
* NFATC2 (104478579): nuclear factor of activated T-cells, cytoplasmic 2 [K17332]
* NFATC3 (104474545): LOW QUALITY PROTEIN: nuclear factor of activated T-cells, cytoplasmic 3-like [K17333]
* NOS1 (104476523): nitric oxide synthase, brain [K13240; EC 1.14.13.39]
* NOS2 (104482031): nitric oxide synthase, inducible [K13241; EC 1.14.13.39]
* PDE1A (104486557): calcium/calmodulin-dependent 3',5'-cyclic nucleotide phosphodiesterase 1A-like [K13755; EC 3.1.4.17]
* ITPKA (104481272): inositol-trisphosphate 3-kinase A [K00911; EC 2.7.1.127]
* PRKCA (104477497): protein kinase C alpha type [K02677; EC 2.7.11.13]
